Pathway: Tyrosine metabolism - Parasphingopyxis algicola
KEGG pathway palg00350
Organism: Parasphingopyxis algicola (Prokaryotes > Bacteria > Alphaproteobacteria > Parasphingopyxis)
Genes are placed on KEGG's reference pathway by orthology. The organism may not use every step.
Class: Metabolism > Amino acid metabolism

[Tyrosine degradation, tyrosine => homogentisate (module M00044, partly present)]
(1) L-Tyrosine <=> 3-(4-Hydroxyphenyl)pyruvate. L-Tyrosine + 2-Oxoglutarate <=> 3-(4-Hydroxyphenyl)pyruvate + L-Glutamate (R00734, EC 2.6.1.1, 2.6.1.9). Catalysed by aspartate aminotransferase: HFP57_09750; histidinol-phosphate aminotransferase: HFP57_11685.
(2) 3-(4-Hydroxyphenyl)pyruvate => Homogentisate. 3-(4-Hydroxyphenyl)pyruvate + Oxygen <=> Homogentisate + CO2 (R02521, EC 1.13.11.27). Catalysed by 4-hydroxyphenylpyruvate dioxygenase: hppD (HFP57_14675).
(3) Homogentisate => 4-Maleylacetoacetate. Homogentisate + Oxygen <=> 4-Maleylacetoacetate (R02519, EC 1.13.11.5). Catalysed by homogentisate 1,2-dioxygenase: HFP57_14670.
(4) 4-Maleylacetoacetate <=> 4-Fumarylacetoacetate (R03181, EC 5.2.1.2). Catalysed by maleylacetoacetate isomerase: maiA (HFP57_01980).
(5) 4-Fumarylacetoacetate => Acetoacetate + Fumarate. Acetoacetate + Fumarate <=> 4-Fumarylacetoacetate + H2O (R01364, EC 3.7.1.2). Catalysed by fumarylacetoacetate (FAA) hydrolase: HFP57_14850.

[Further reactions]
* Tyramine => 4-Hydroxyphenylacetaldehyde. Tyramine + H2O + Oxygen <=> 4-Hydroxyphenylacetaldehyde + Ammonia + Hydrogen peroxide (R02382, EC 1.4.3.4). Catalysed by monoamine oxidase: HFP57_14125.
* 2,5-Dihydroxybenzoate => Maleylpyruvate. 2,5-Dihydroxybenzoate + Oxygen <=> Maleylpyruvate (R02656, EC 1.13.11.4). Catalysed by gentisate 1,2-dioxygenase: HFP57_01955.
* 3-Fumarylpyruvate => Pyruvate + Fumarate. 3-Fumarylpyruvate + H2O <=> Fumarate + Pyruvate (R01085, EC 3.7.1.20). Catalysed by fumarylpyruvate hydrolase: HFP57_01975.
* Succinate semialdehyde => Succinate. Succinate semialdehyde + NAD+ + H2O <=> Succinate + NADH + H+ (R00713, EC 1.2.1.16). Catalysed by succinate-semialdehyde dehydrogenase / glutarate-semialdehyde dehydrogenase: HFP57_00740, HFP57_02030, HFP57_06435.
* Succinate semialdehyde => Succinate. Succinate semialdehyde + NADP+ + H2O <=> Succinate + NADPH + H+ (R00714, EC 1.2.1.16, 1.2.1.79). Catalysed by succinate-semialdehyde dehydrogenase / glutarate-semialdehyde dehydrogenase: HFP57_00740, HFP57_02030, HFP57_06435.
* Dopamine => 3,4-Dihydroxyphenylacetaldehyde. Dopamine + H2O + Oxygen <=> 3,4-Dihydroxyphenylacetaldehyde + Ammonia + Hydrogen peroxide (R04300, EC 1.4.3.4). Catalysed by monoamine oxidase: HFP57_14125.
* 3-Methoxytyramine => 3-Methoxy-4-hydroxyphenylacetaldehyde. 3-Methoxytyramine + H2O + Oxygen <=> 3-Methoxy-4-hydroxyphenylacetaldehyde + Hydrogen peroxide + Ammonia (R04890, EC 1.4.3.4). Catalysed by monoamine oxidase: HFP57_14125.
* L-Noradrenaline => 3,4-Dihydroxymandelaldehyde. L-Noradrenaline + H2O + Oxygen <=> 3,4-Dihydroxymandelaldehyde + Ammonia + Hydrogen peroxide (R02532, EC 1.4.3.4). Catalysed by monoamine oxidase: HFP57_14125.
* L-Normetanephrine => 3-Methoxy-4-hydroxyphenylglycolaldehyde. L-Normetanephrine + H2O + Oxygen <=> 3-Methoxy-4-hydroxyphenylglycolaldehyde + Ammonia + Hydrogen peroxide (R04893, EC 1.4.3.4). Catalysed by monoamine oxidase: HFP57_14125.
* L-Adrenaline => 3,4-Dihydroxymandelaldehyde. L-Adrenaline + H2O + Oxygen <=> 3,4-Dihydroxymandelaldehyde + Methylamine + Hydrogen peroxide (R02919, EC 1.4.3.4). Catalysed by monoamine oxidase: HFP57_14125.
* L-Metanephrine => 3-Methoxy-4-hydroxyphenylglycolaldehyde. L-Metanephrine + H2O + Oxygen <=> 3-Methoxy-4-hydroxyphenylglycolaldehyde + Hydrogen peroxide + Methylamine (R04894, EC 1.4.3.4). Catalysed by monoamine oxidase: HFP57_14125.
* 3,4-Dihydroxyphenylethyleneglycol <=> 3,4-Dihydroxymandelaldehyde. 3,4-Dihydroxyphenylethyleneglycol + NAD+ <=> 3,4-Dihydroxymandelaldehyde + NADH + H+ (R04880, EC 1.1.1.1). Catalysed by S-(hydroxymethyl)glutathione dehydrogenase / alcohol dehydrogenase: HFP57_07825, HFP57_08565, HFP57_17390; alcohol dehydrogenase, propanol-preferring: HFP57_06995.
